FMN biosynthesis in Marinitoga hydrogenitolerans DSM 16785

Class: Cofactor biosynthesis. Proteins placed by automatic annotation (unreviewed entries).

Sub-pathway: FMN from riboflavin (ATP route)
Step 1 of 1: riboflavin kinase (EC 2.7.1.26); FAD synthase (EC 2.7.7.2). Genes: SAMN02745164_00119 (A0A1M4S821)
  riboflavin + ATP = FMN + ADP + H(+) [RHEA:14357]
  FMN + ATP + H(+) = FAD + diphosphate [RHEA:17237]
